Phenylalanine, tyrosine and tryptophan biosynthesis - Lactococcus petauri
KEGG pathway lpet00400
Organism: Lactococcus petauri (Prokaryotes > Bacteria > Bacilli > Lactococcus)
The steps and any description are KEGG's general ones. This genome's genes are matched to them by orthology.
Only part of this genome's gene assignments is listed here.
Class: Metabolism > Amino acid metabolism

Shikimate pathway, phosphoenolpyruvate + erythrose-4P => chorismate (module M00022, partly present):
(1) Phosphoenolpyruvate + D-Erythrose 4-phosphate => 2-Dehydro-3-deoxy-D-arabino-heptonate 7-phosphate. Phosphoenolpyruvate + D-Erythrose 4-phosphate + H2O <=> 2-Dehydro-3-deoxy-D-arabino-heptonate 7-phosphate + Orthophosphate (R01826, EC 2.5.1.54). Catalysed by 3-deoxy-7-phosphoheptulonate synthase: aroF (lgb_00075).
(2) 2-Dehydro-3-deoxy-D-arabino-heptonate 7-phosphate => 3-Dehydroquinate. 2-Dehydro-3-deoxy-D-arabino-heptonate 7-phosphate <=> 3-Dehydroquinate + Orthophosphate (R03083, EC 4.2.3.4). Catalysed by 3-dehydroquinate synthase: aroB (lgb_00448).
(3) 3-Dehydroquinate <=> 3-Dehydroshikimate. 3-Dehydroquinate <=> 3-Dehydroshikimate + H2O (R03084, EC 4.2.1.10). Catalysed by 3-dehydroquinate dehydratase I: aroD (lgb_00556).
(4) 3-Dehydroshikimate <=> Shikimate. Reaction R02413.
(5) Shikimate => Shikimate 3-phosphate. ATP + Shikimate <=> ADP + Shikimate 3-phosphate (R02412, EC 2.7.1.71). Catalysed by shikimate kinase: aroK (lgb_00461).
(6) Shikimate 3-phosphate <=> 5-O-(1-Carboxyvinyl)-3-phosphoshikimate. Phosphoenolpyruvate + Shikimate 3-phosphate <=> Orthophosphate + 5-O-(1-Carboxyvinyl)-3-phosphoshikimate (R03460, EC 2.5.1.19). Catalysed by 3-phosphoshikimate 1-carboxyvinyltransferase: aroA (lgb_00460).
(7) 5-O-(1-Carboxyvinyl)-3-phosphoshikimate => Chorismate. 5-O-(1-Carboxyvinyl)-3-phosphoshikimate <=> Chorismate + Orthophosphate (R01714, EC 4.2.3.5). Catalysed by chorismate synthase: aroC (lgb_00452).

Further reactions:
- Chorismate <=> Prephenate (R01715, EC 5.4.99.5). Catalysed by chorismate mutase: lgb_01948.
